# Citrate cycle (TCA cycle) - Burkholderia glumae BGR1
KEGG pathway bgl00020
Organism: Burkholderia glumae BGR1 (Prokaryotes > Bacteria > Betaproteobacteria > Burkholderia)
Projected from a reference pathway through KEGG orthologs, so not all of it need apply to this organism.
Class: Metabolism > Carbohydrate metabolism

The citrate cycle (TCA cycle, Krebs cycle) is an important aerobic pathway for the final steps of the oxidation of carbohydrates and fatty acids. The cycle starts with acetyl-CoA, the activated form of acetate, derived from glycolysis and pyruvate oxidation for carbohydrates and from beta oxidation of fatty acids. The two-carbon acetyl group in acetyl-CoA is transferred to the four-carbon compound of oxaloacetate to form the six-carbon compound of citrate. In a series of reactions two carbons in citrate are oxidized to CO2 and the reaction pathway supplies NADH for use in the oxidative phosphorylation and other metabolic processes. The pathway also supplies important precursor metabolites including 2-oxoglutarate. At the end of the cycle the remaining four-carbon part is transformed back to oxaloacetate. According to the genome sequence data, many organisms seem to lack genes for the full cycle, but contain genes for specific segments.

## Citrate cycle (TCA cycle, Krebs cycle) (module M00009, complete in this genome)
1. Acetyl-CoA + Oxaloacetate <=> Citrate. Citrate + CoA <=> Acetyl-CoA + H2O + Oxaloacetate (R00351, EC 2.3.3.1, 2.3.3.5). Catalysed by citrate synthase: bglu_2g08280; 2-methylcitrate synthase: bglu_2g21700.
2. Citrate <=> Isocitrate. Citrate <=> cis-Aconitate + H2O (R01325, EC 4.2.1.3). Catalysed by aconitate hydratase 2 / 2-methylisocitrate dehydratase: bglu_2g14740; aconitate hydratase A / 2-methylisocitrate dehydratase: bglu_2g08170, bglu_2g19350. Then: Isocitrate <=> cis-Aconitate + H2O (R01900, EC 4.2.1.3). Catalysed by aconitate hydratase 2 / 2-methylisocitrate dehydratase: bglu_2g14740; aconitate hydratase A / 2-methylisocitrate dehydratase: bglu_2g08170, bglu_2g19350. Alternatively: Citrate <=> Isocitrate (R01324, EC 4.2.1.3). Catalysed by aconitate hydratase 2 / 2-methylisocitrate dehydratase: bglu_2g14740; aconitate hydratase A / 2-methylisocitrate dehydratase: bglu_2g08170, bglu_2g19350.
3. Isocitrate => 2-Oxoglutarate. Isocitrate + NADP+ <=> Oxalosuccinate + NADPH + H+ (R01899, EC 1.1.1.42). Catalysed by isocitrate dehydrogenase: bglu_1g28910, bglu_1g28920. Then: Oxalosuccinate <=> 2-Oxoglutarate + CO2 (R00268, EC 1.1.1.42). Catalysed by isocitrate dehydrogenase: bglu_1g28910, bglu_1g28920. Alternatively: Isocitrate + NADP+ <=> 2-Oxoglutarate + CO2 + NADPH + H+ (R00267, EC 1.1.1.42). Catalysed by isocitrate dehydrogenase: bglu_1g28910, bglu_1g28920.
4. 2-Oxoglutarate + Enzyme N6-(lipoyl)lysine => [Dihydrolipoyllysine-residue succinyltransferase] S-succinyldihydrolipoyllysine. 2-Oxoglutarate + Thiamin diphosphate <=> 3-Carboxy-1-hydroxypropyl-ThPP + CO2 (R00621, EC 1.2.4.2). Catalysed by 2-oxoglutarate dehydrogenase E1 component: bglu_1g19940, bglu_2g21180. Then: 3-Carboxy-1-hydroxypropyl-ThPP + Enzyme N6-(lipoyl)lysine <=> [Dihydrolipoyllysine-residue succinyltransferase] S-succinyldihydrolipoyllysine + Thiamin diphosphate (R03316, EC 1.2.4.2). Catalysed by 2-oxoglutarate dehydrogenase E1 component: bglu_1g19940, bglu_2g21180. Alternatively: 2-Oxoglutarate + Enzyme N6-(lipoyl)lysine <=> [Dihydrolipoyllysine-residue succinyltransferase] S-succinyldihydrolipoyllysine + CO2 (R01700, EC 1.2.4.2). Catalysed by 2-oxoglutarate dehydrogenase E1 component: bglu_1g19940, bglu_2g21180.
5. [Dihydrolipoyllysine-residue succinyltransferase] S-succinyldihydrolipoyllysine <=> Succinyl-CoA + Enzyme N6-(dihydrolipoyl)lysine. Succinyl-CoA + Enzyme N6-(dihydrolipoyl)lysine <=> CoA + [Dihydrolipoyllysine-residue succinyltransferase] S-succinyldihydrolipoyllysine (R02570, EC 2.3.1.61). Catalysed by 2-oxoglutarate dehydrogenase E2 component (dihydrolipoamide succinyltransferase): bglu_1g19930.
6. Enzyme N6-(dihydrolipoyl)lysine <=> Enzyme N6-(lipoyl)lysine. Enzyme N6-(dihydrolipoyl)lysine + NAD+ <=> Enzyme N6-(lipoyl)lysine + NADH + H+ (R07618, EC 1.8.1.4). Catalysed by dihydrolipoyl dehydrogenase: bglu_1g19920, bglu_1g24790, bglu_2g02670.
7. Succinyl-CoA <=> Succinate. ATP + Succinate + CoA <=> ADP + Orthophosphate + Succinyl-CoA (R00405, EC 6.2.1.5). Catalysed by succinyl-CoA synthetase alpha subunit: bglu_1g29930; succinyl-CoA synthetase beta subunit: bglu_1g29940. Alternatively: Succinyl-CoA + Acetate <=> Acetyl-CoA + Succinate (R10343, EC 2.8.3.18). Catalysed by succinyl-CoA:acetate CoA-transferase: bglu_2g10050.
8. Succinate <=> Fumarate. Quinone + Succinate <=> Hydroquinone + Fumarate (R02164, EC 1.3.5.1). Catalysed by succinate dehydrogenase flavoprotein subunit: bglu_2g08250; succinate dehydrogenase iron-sulfur subunit: bglu_2g07110, bglu_2g08260; succinate dehydrogenase cytochrome b subunit: bglu_2g08230; succinate dehydrogenase membrane anchor subunit: bglu_2g08240.
9. Fumarate <=> (S)-Malate. (S)-Malate <=> Fumarate + H2O (R01082, EC 4.2.1.2). Catalysed by fumarate hydratase, class I: bglu_1g25390; fumarate hydratase, class II: bglu_1g09220.
10. (S)-Malate <=> Oxaloacetate. (S)-Malate + NAD+ <=> Oxaloacetate + NADH + H+ (R00342, EC 1.1.1.37). Catalysed by malate dehydrogenase: bglu_2g08210.

## Pyruvate oxidation, pyruvate => acetyl-CoA (module M00307, complete in this genome)
1. Pyruvate + Thiamin diphosphate => 2-(alpha-Hydroxyethyl)thiamine diphosphate. Pyruvate + Thiamin diphosphate <=> 2-(alpha-Hydroxyethyl)thiamine diphosphate + CO2 (R00014, EC 1.2.4.1). Catalysed by pyruvate dehydrogenase E1 component: bglu_1g10580, bglu_1g24810.
2. 2-(alpha-Hydroxyethyl)thiamine diphosphate + Enzyme N6-(lipoyl)lysine <=> [Dihydrolipoyllysine-residue acetyltransferase] S-acetyldihydrolipoyllysine + Thiamin diphosphate (R03270, EC 1.2.4.1). Catalysed by pyruvate dehydrogenase E1 component: bglu_1g10580, bglu_1g24810.
3. [Dihydrolipoyllysine-residue acetyltransferase] S-acetyldihydrolipoyllysine <=> Acetyl-CoA + Enzyme N6-(dihydrolipoyl)lysine. Acetyl-CoA + Enzyme N6-(dihydrolipoyl)lysine <=> CoA + [Dihydrolipoyllysine-residue acetyltransferase] S-acetyldihydrolipoyllysine (R02569, EC 2.3.1.12). Catalysed by pyruvate dehydrogenase E2 component (dihydrolipoyllysine-residue acetyltransferase): bglu_1g24800.
  Alternative to steps 1-3: Pyruvate => Acetyl-CoA. Pyruvate + CoA + NAD+ <=> Acetyl-CoA + CO2 + NADH + H+ (R00209, EC 1.2.1.104). Catalysed by pyruvate dehydrogenase E1 component: bglu_1g10580, bglu_1g24810; dihydrolipoyl dehydrogenase: bglu_1g19920, bglu_1g24790, bglu_2g02670; pyruvate dehydrogenase E2 component (dihydrolipoyllysine-residue acetyltransferase): bglu_1g24800.
4. Enzyme N6-(dihydrolipoyl)lysine <=> Enzyme N6-(lipoyl)lysine. Reaction R07618 (bglu_1g19920, bglu_1g24790, bglu_2g02670), as in step 6 of module M00009.

## Further reactions
  Oxaloacetate => Phosphoenolpyruvate. GTP + Oxaloacetate <=> GDP + Phosphoenolpyruvate + CO2 (R00431, EC 4.1.1.32). Catalysed by phosphoenolpyruvate carboxykinase (GTP): bglu_1g11130.
  Oxaloacetate => Phosphoenolpyruvate. ITP + Oxaloacetate <=> IDP + Phosphoenolpyruvate + CO2 (R00726, EC 4.1.1.32). Catalysed by phosphoenolpyruvate carboxykinase (GTP): bglu_1g11130.

## Modules complete in this genome
  Citrate cycle, first carbon oxidation, oxaloacetate => 2-oxoglutarate (M00010)
  Citrate cycle, second carbon oxidation, 2-oxoglutarate => oxaloacetate (M00011)
  Gluconeogenesis, oxaloacetate => fructose-6P (M00003)
  Citrate cycle (TCA cycle, Krebs cycle) (M00009)
  Pyruvate oxidation, pyruvate => acetyl-CoA (M00307)
  Methylcitrate cycle (M00982)
